Organism: Cryobacterium psychrophilum. Proteins placed by automatic annotation (unreviewed entries).

Member: pyridoxal 5'-phosphate synthase (glutamine hydrolyzing) (EC 4.3.3.6). Genes: pdxS (E3T53_08770, A0A4Y8KTU9)
  aldehydo-D-ribose 5-phosphate + D-glyceraldehyde 3-phosphate + L-glutamine = pyridoxal 5'-phosphate + L-glutamate + phosphate + 3 H2O + H(+) [RHEA:31507]
Member: pyridoxal 5'-phosphate synthase (glutamine hydrolyzing) (EC 4.3.3.6); glutaminase (EC 3.5.1.2). Genes: pdxT (E3T53_08775, A0A4Y8KNP2)
  aldehydo-D-ribose 5-phosphate + D-glyceraldehyde 3-phosphate + L-glutamine = pyridoxal 5'-phosphate + L-glutamate + phosphate + 3 H2O + H(+) [RHEA:31507]
  L-glutamine + H2O = L-glutamate + NH4(+) [RHEA:15889]

Pathway: pyridoxal 5'-phosphate biosynthesis (cofactor biosynthesis) in Cryobacterium psychrophilum.
